Organism: Thermobifida cellulosilytica TB100. Proteins placed by automatic annotation (unreviewed entries).

Other members. Genes: AC529_05305 (A0A147KK31)

Pathway: L-ascorbate biosynthesis (cofactor biosynthesis) in Thermobifida cellulosilytica TB100.
